Pathway: Monobactam biosynthesis - Geobacillus kaustophilus
KEGG pathway gka00261
Organism: Geobacillus kaustophilus (Prokaryotes > Bacteria > Bacilli > Geobacillus)
Derived from the reference map by orthology, which does not show that the pathway is active here.
Class: Metabolism > Biosynthesis of other secondary metabolites

Monobactams are beta-lactam antibiotics containing a monocyclic beta-lactam nucleus, which is structurally different from penicillin and cephalosporin core structures with another fused ring. This diagram shows biosynthesis of nocardicin A, a naturally occurring monobactam, via the pentapeptide formed by condensation of L-4-hydroxyphenylglycine (L-pHPG), L-arginine and L-serine. Other naturally occurring monobactams are also shown but the biosynthetic pathway is not yet fully characterized. Sulfazecin and other 3-aminomonobactamic acid derivatives are derived from serine or threonine, and tabtoxinine-beta-lactam is a phytotoxin. Aztreonam, a synthetic monobactam originally isolated as SQ 26,180 from Chromobacterium violaceum, is the first clinically used monobactam.

Reactions
* L-Aspartate => 4-Phospho-L-aspartate. ATP + L-Aspartate <=> ADP + 4-Phospho-L-aspartate (R00480, EC 2.7.2.4). Catalysed by aspartate kinase: dapG (GK1276), GK3195.
* Sulfate => Adenylyl sulfate. ATP + Sulfate <=> Diphosphate + Adenylyl sulfate (R00529, EC 2.7.7.4). Catalysed by sulfate adenylyltransferase: GK0415.
* Pyruvate + L-Aspartate 4-semialdehyde => (2S,4S)-4-Hydroxy-2,3,4,5-tetrahydrodipicolinate. L-Aspartate 4-semialdehyde + Pyruvate <=> (2S,4S)-4-Hydroxy-2,3,4,5-tetrahydrodipicolinate + H2O (R10147, EC 4.3.3.7). Catalysed by 4-hydroxy-tetrahydrodipicolinate synthase: dapA (GK1277), GK3032.
* (2S,4S)-4-Hydroxy-2,3,4,5-tetrahydrodipicolinate => 2,3,4,5-Tetrahydrodipicolinate. 2,3,4,5-Tetrahydrodipicolinate + NAD+ + H2O <=> (2S,4S)-4-Hydroxy-2,3,4,5-tetrahydrodipicolinate + NADH + H+ (R04198, EC 1.17.1.8). Catalysed by 4-hydroxy-tetrahydrodipicolinate reductase: GK2185.
* (2S,4S)-4-Hydroxy-2,3,4,5-tetrahydrodipicolinate => 2,3,4,5-Tetrahydrodipicolinate. 2,3,4,5-Tetrahydrodipicolinate + NADP+ + H2O <=> (2S,4S)-4-Hydroxy-2,3,4,5-tetrahydrodipicolinate + NADPH + H+ (R04199, EC 1.17.1.8). Catalysed by 4-hydroxy-tetrahydrodipicolinate reductase: GK2185.

Other genes on the map
* GK1275: aspartate-semialdehyde dehydrogenase [K00133; EC 1.2.1.11]
